N(7)-methylguanine-tRNA biosynthesis in Corynebacterium mustelae

Class: tRNA modification. Proteins placed by automatic annotation (unreviewed entries).

Member: tRNA (guanine(46)-N(7))-methyltransferase (EC 2.1.1.33). Genes: trmB (CMUST_14080, A0A0G3H162)
  guanosine(46) in tRNA + S-adenosyl-L-methionine = N(7)-methylguanosine(46) in tRNA + S-adenosyl-L-homocysteine [RHEA:42708]
